Malonyl-CoA biosynthesis in Tetracentron sinense

Class: Lipid metabolism. Proteins placed by automatic annotation (unreviewed entries).

Sub-pathway: malonyl-CoA from acetyl-CoA
Step 1 of 1: biotin carboxylase (EC 6.3.4.14). Genes: HHK36_006490 (A0A834ZRW6)
  N(6)-biotinyl-L-lysyl-[protein] + hydrogencarbonate + ATP = N(6)-carboxybiotinyl-L-lysyl-[protein] + ADP + phosphate + H(+) [RHEA:13501]
Step 1 of 1: biotin carboxylase (EC 6.3.4.14); acetyl-CoA carboxylase (EC 6.4.1.2). Genes: HHK36_030649 (A0A834YD75), HHK36_004056 (A0A834ZPU6)
  N(6)-biotinyl-L-lysyl-[protein] + hydrogencarbonate + ATP = N(6)-carboxybiotinyl-L-lysyl-[protein] + ADP + phosphate + H(+) [RHEA:13501]
  hydrogencarbonate + acetyl-CoA + ATP = malonyl-CoA + ADP + phosphate + H(+) [RHEA:11308]
Step 1 of 1: acetyl-CoA carboxytransferase (EC 2.1.3.15). Genes: HHK36_027757 (A0A834YIC0), HHK36_018515 (A0A834YZN2), HHK36_016260 (A0A834Z000)
  N(6)-carboxybiotinyl-L-lysyl-[protein] + acetyl-CoA = N(6)-biotinyl-L-lysyl-[protein] + malonyl-CoA [RHEA:54728]
